Organism: Kribbella soli. Proteins placed by automatic annotation (unreviewed entries).

Member: phosphoenolpyruvate carboxykinase (GTP) (EC 4.1.1.32). Genes: pckG (E0H45_12500, A0A4R0HRP2)
  oxaloacetate + GTP = phosphoenolpyruvate + GDP + CO2 [RHEA:10388]
Member: fructose-bisphosphatase (EC 3.1.3.11). Genes: glpX (E0H45_02525, A0A4R0HK68)
  beta-D-fructose 1,6-bisphosphate + H2O = beta-D-fructose 6-phosphate + phosphate [RHEA:11064]
Member: pyruvate, water dikinase (EC 2.7.9.2). Genes: E0H45_18040 (A0A4V2LZE0), E0H45_21565 (A0A4V6N3M0)
  pyruvate + ATP + H2O = phosphoenolpyruvate + AMP + phosphate + 2 H(+) [RHEA:11364]
Member: triose-phosphate isomerase (EC 5.3.1.1). Genes: tpiA (E0H45_16835, A0A4R0HAY2)
  D-glyceraldehyde 3-phosphate = dihydroxyacetone phosphate [RHEA:18585]

Pathway: gluconeogenesis (carbohydrate biosynthesis) in Kribbella soli.
